Organism: Lacrimispora xylanisolvens. Proteins placed by automatic annotation (unreviewed entries).

Sub-pathway: D-glyceraldehyde 3-phosphate and acetaldehyde from 2-deoxy-alpha-D-ribose 1-phosphate
Step 2 of 2: deoxyribose-phosphate aldolase (EC 4.1.2.4). Genes: deoC (BXY41_105259, A0A2S6HTP5), deoC (BXY41_103314, A0A2S6HVX9)
  2-deoxy-D-ribose 5-phosphate = D-glyceraldehyde 3-phosphate + acetaldehyde [RHEA:12821]

Pathway: 2-deoxy-D-ribose 1-phosphate degradation (carbohydrate degradation) in Lacrimispora xylanisolvens.
